# Carotenoid biosynthesis - Chelatococcus daeguensis
KEGG pathway cdq00906
Organism: Chelatococcus daeguensis (Prokaryotes > Bacteria > Alphaproteobacteria > Chelatococcus)
Derived from the reference map by orthology, which does not show that the pathway is active here.
Class: Metabolism > Metabolism of terpenoids and polyketides

Reactions:
- Geranylgeranyl diphosphate => Prephytoene diphosphate. 2 Geranylgeranyl diphosphate <=> Diphosphate + Prephytoene diphosphate (R02065, EC 2.5.1.32). Catalysed by 15-cis-phytoene synthase: BOQ54_10320.
- Prephytoene diphosphate => 15-cis-Phytoene. Prephytoene diphosphate <=> Diphosphate + 15-cis-Phytoene (R04218, EC 2.5.1.32). Catalysed by 15-cis-phytoene synthase: BOQ54_10320.
- Prephytoene diphosphate => 15-cis-Phytoene. Prephytoene diphosphate <=> all-trans-Phytoene + Diphosphate (R07270, EC 2.5.1.32). Catalysed by 15-cis-phytoene synthase: BOQ54_10320.
